One subsystem of AGORA2 Collinsella aerofaciens ERR2230078, a genome-scale metabolic model of Collinsella aerofaciens ERR2230078, version 2.01: 5 reactions.

reaction | equation | compartment | EC | gene rule | PMID
anthranilate synthase | chorismate + L-glutamine => anthranilate + L-glutamate + H+ + Pyruvate | cytosol | 4.1.3.27 | - | -
anthranilate phosphoribosyltransferase | anthranilate + 5-Phospho-alpha-D-ribose 1-diphosphate => Diphosphate + N-(5-Phospho-D-ribosyl)anthranilate | cytosol | 2.4.2.18 | - | -
phosphoribosylanthranilate isomerase | N-(5-Phospho-D-ribosyl)anthranilate <=> 1-(2-Carboxyphenylamino)-1-deoxy-D-ribulose 5-phosphate | cytosol | 5.3.1.24 | - | -
indole-3-glycerol-phosphate synthase | 1-(2-Carboxyphenylamino)-1-deoxy-D-ribulose 5-phosphate + H+ => C-(3-Indolyl)-glycerol 3-phosphate + CO2 + H2O | cytosol | 4.1.1.48 | - | -
tryptophan synthase (indoleglycerol phosphate) | C-(3-Indolyl)-glycerol 3-phosphate + L-serine => Glyceraldehyde 3-phosphate + H2O + L-tryptophan | cytosol | 4.2.1.20 | - | -

Subsystem: Tryptophan metabolism